Cellular respiration > tricarboxylic acid cycle > succinyl-CoA ligase heterodimer > subunit beta
Brassica oleracea, MapMan bin assignment (PLAZA 5.0)

Identifier: 2.3.5.2
Parent bin: Cellular respiration > tricarboxylic acid cycle > succinyl-CoA ligase heterodimer

Genes assigned to this bin (2):
- BolC7t40509H
- BolC9t54570H
